Organism: Schizosaccharomyces pombe

Inferred computationally, by protein orthology, from the curated human pathway; names of forms and residue numbers follow that pathway's proteins.

Steps, following the curated links (steps without a link are placed after those that make their inputs):

(1) ethanol + NAD+ => acetaldehyde + NADH + H+
Inputs: EtOH + NAD
Outputs: H+ + NADH + CH3CHO
Compartment: cytosol
Enzyme or catalyst: alcohol dehydrogenase complex, alcohol dehydrogenase (NAD+) activity (EC 1.1.1.1)
Where:
  EtOH = ethanol
  CH3CHO = acetaldehyde
  alcohol dehydrogenase complex = any of ADH1A:2Zn2+ dimer, alcohol dehydrogenase 1 (class I), alpha/beta dimer, ADH4:2Zn2+ dimer, alcohol dehydrogenase 6 (class V) complex, ADH7:2Zn2+ dimer
  ADH1A:2Zn2+ dimer = complex of 2 Homologues of ADH1A, 4 Zn2+
  Homologues of ADH1A = any of ADH1A (SPCC13B11.04c), ADH1A (SPBC1539.07c)
  alcohol dehydrogenase 1 (class I), alpha/beta dimer = complex of 2 Homologues of ADH1A, 2 Zn2+
  ADH4:2Zn2+ dimer = complex of 2 Homologues of ADH4, 4 Zn2+
  Homologues of ADH4 = any of ADH4 (SPCC13B11.04c), ADH4 (SPBC1539.07c)
  alcohol dehydrogenase 6 (class V) complex = complex of Homologues of ADH6, Zn2+
  Homologues of ADH6 = any of ADH6 (SPCC13B11.04c), ADH6 (SPBC1539.07c)
  ADH7:2Zn2+ dimer = complex of 4 Zn2+, 2 Homologues of ADH7
  Homologues of ADH7 = any of ADH7 (SPCC13B11.04c), ADH7 (SPBC1539.07c)
PMID: 8074657, 427099, 10441588, 4748759, 1755855, 4504607, 9982, 1985938, 10697413, 270680, 6395883
Followed by: step 4

(2) acetaldehyde + NAD+ => acetate + NADH + H+ [mitochondrial]
Inputs: NAD + CH3CHO + H2O
Outputs: H+ + NADH + CH3COO-
Compartment: mitochondrial matrix
Enzyme or catalyst: ALDH2 tetramer, aldehyde dehydrogenase (NAD+) activity (EC 1.2.1.3)
Where:
  CH3COO- = acetate
  ALDH2 tetramer = complex of 4 ALDH2 (SPAC9E9.09c)
PMID: 4065146, 18196, 10631996
Followed by: step 3

(3) acetate + CoA + ATP => acetyl-CoA + AMP + pyrophosphate [mitochondrial]
Inputs: ATP + CoA + CH3COO-
Outputs: PPi + AMP + Ac-CoA
Compartment: mitochondrial matrix
Enzyme or catalyst: ACSS1 (SPCC191.02c), acetyl-CoA synthetase activity (EC 6.2.1.1)
Where:
  CoA = coenzyme A(4-)
  Ac-CoA = acetyl-CoA(4-)
PMID: 16788062

(4) acetaldehyde + NAD+ => acetate + NADH + H+ [cytosolic]
Inputs: H2O + CH3CHO + NAD
Outputs: H+ + NADH + CH3COO-
Compartment: cytosol
Enzyme or catalyst: ALDH1A1 tetramer, aldehyde dehydrogenase (NAD+) activity (EC 1.2.1.3)
Where:
  ALDH1A1 tetramer = complex of 4 ALDH1A1 (SPAC9E9.09c)
PMID: 10631996, 224930
Followed by: step 5

(5) acetate + CoA + ATP => acetyl-CoA + AMP + pyrophosphate [cytosolic]
Inputs: ATP + CoA-SH + CH3COO-
Outputs: PPi + AMP + Ac-CoA
Compartment: cytosol
Enzyme or catalyst: ACSS2 (SPCC191.02c), acetyl-CoA synthetase activity (EC 6.2.1.1)
Where:
  CoA-SH = coenzyme A(4-)
PMID: 10843999
Leads on, in another pathway, to: PPA1 hydrolyzes pyrophosphate to orthophosphate

(6) ALDH1B1 tetramer oxidises CH3CHO to CH3COOH
Inputs: NAD + CH3CHO + H2O
Outputs: H+ + NADH + CH3COO-
Compartment: mitochondrial matrix
Enzyme or catalyst: ALDH2 tetramer, aldehyde dehydrogenase (NAD+) activity (EC 1.2.1.3)
PMID: 20616185

(7) ADH5 oxidises S-HMGSH to S-FGSH
Inputs: S-HMGSH + NAD
Outputs: S-FGSH + H+ + NADH
Compartment: cytosol
Enzyme or catalyst: ADH5:2xZn2+ dimer, S-(hydroxymethyl)glutathione dehydrogenase [NAD(P)+] activity (EC 1.1.1.284)
Where:
  S-HMGSH = S-(hydroxymethyl)glutathione
  S-FGSH = S-formylglutathione
  ADH5:2xZn2+ dimer = complex of 2 ADH5:2xZn2+
  ADH5:2xZn2+ = complex of ADH5 (SPBC1539.07c), 2 Zn2+
PMID: 3365377, 3278908

Genes (4): SPAC9E9.09c, SPBC1539.07c, SPCC13B11.04c, SPCC191.02c

Name of the pathway: Ethanol oxidation
Reactome R-SPO-71384; GO: ethanol catabolic process (GO:0006068)

Parent pathway: Phase I - Functionalization of compounds

PMID: 10441588, 2729894, 3893466, 18110463, 9982, 17567461, 224930